A KEGG organism pathway
Organism: Alkalimarinus alittae (Prokaryotes > Bacteria > other Gammaproteobacteria > Alkalimarinus)
Projected from a reference pathway through KEGG orthologs, so not all of it need apply to this organism.

## Genes
recJ (NKI27_14380): single-stranded-DNA-specific exonuclease RecJ [K07462; EC 3.1.-.-]
ssb (NKI27_17365): single-stranded DNA-binding protein [K03111]
recF (NKI27_19235): DNA replication/repair protein RecF [K03629]
recR (NKI27_08690): recombination mediator RecR [K06187]
recA (NKI27_13480): recombinase RecA [K03553]
polA (NKI27_18105): DNA polymerase I [K02335; EC 2.7.7.7]
ruvA (NKI27_07605): Holliday junction branch migration protein RuvA [K03550]
ruvB (NKI27_07610): Holliday junction branch migration DNA helicase RuvB [K03551; EC 5.6.2.4]
ruvC (NKI27_07600): crossover junction endodeoxyribonuclease RuvC [K01159; EC 3.1.21.10]
recG (NKI27_17940): ATP-dependent DNA helicase RecG [K03655; EC 5.6.2.4]
dnaE (NKI27_06285): DNA polymerase III subunit alpha [K02337; EC 2.7.7.7]
dnaN (NKI27_19250): DNA polymerase III subunit beta [K02338; EC 2.7.7.7]
dnaX (NKI27_08680): DNA polymerase III subunit gamma/tau [K02343; EC 2.7.7.7]
holA (NKI27_04925): DNA polymerase III subunit delta [K02340; EC 2.7.7.7]
NKI27_00280: 3'-5' exonuclease [K02342; EC 2.7.7.7]
NKI27_03785: exonuclease domain-containing protein [K02342; EC 2.7.7.7]
NKI27_06130: 3'-5' exonuclease [K02342; EC 2.7.7.7]
dnaQ (NKI27_09155): DNA polymerase III subunit epsilon [K02342; EC 2.7.7.7]
NKI27_13010: DNA polymerase III subunit chi [K02339; EC 2.7.7.7]
NKI27_16985: primosomal protein N' [K04066; EC 5.6.2.4]

Name of this pathway: Homologous recombination - Alkalimarinus alittae
KEGG pathway alkm03440
Class: Genetic Information Processing > Replication and repair

Homologous recombination (HR) is essential for the accurate repair of DNA double-strand breaks (DSBs), potentially lethal lesions. HR takes place in the late S-G2 phase of the cell cycle and involves the generation of a single-stranded region of DNA, followed by strand invasion, formation of a Holliday junction, DNA synthesis using the intact strand as a template, branch migration and resolution. It is investigated that RecA/Rad51 family proteins play a central role. The breast cancer susceptibility protein Brca2 and the RecQ helicase BLM (Bloom syndrome mutated) are tumor suppressors that maintain genome integrity, at least in part, through HR.
